CCNY
Organism: Homo sapiens

Predicted complexes listed under this subunit:
PALM, CCNY [hu.MAP3]
ZBTB43, CCNY, CCNL2 [hu.MAP2]
EFR3A, RAET1L, ZDHHC23, CCNY, OCC1 [hu.MAP3]
CDK14, CHN2, CCNY, RACGAP1 [Compleat, NetworkBlast]